Organism: Rubellimicrobium roseum. Proteins placed by automatic annotation (unreviewed entries).

Sub-pathway: L-cysteine from L-serine
Step 1 of 2: serine O-acetyltransferase (EC 2.3.1.30). Genes: cysE (FHG71_06030, A0A5C4NL45)
  L-serine + acetyl-CoA = O-acetyl-L-serine + CoA [RHEA:24560]

Pathway: L-cysteine biosynthesis (amino-acid biosynthesis) in Rubellimicrobium roseum.
